Retinol metabolism in Coraliomargarita sp. CAG:312 (metagenomic species pangenome msp_0503)
Subsystem of Gut microbiome atlas model msp_0503, a genome-scale metabolic model of Coraliomargarita sp. CAG:312 (metagenomic species pangenome msp_0503). It holds 3 reactions.
The model file names no subsystems; reactions are grouped by the subsystem or pathway that their identifiers have in BiGG, VMH, KEGG or MetaCyc, so a group may be only a fragment of its pathway.

reaction | equation | compartment | EC | gene rule | PMID
rxn11900 | NADPH + O2 + H+ + Tretin M => H2O + NADP + all-trans-18-Hydroxyretinoic acid | cytosol | 1.14.14.1 | - | -
rxn11901 | NADPH + O2 + H+ + Tretin M => H2O + NADP + all-trans-5,6-Epoxyretinoic acid | cytosol | 1.14.14.1 | - | -
rxn11902 | NADPH + O2 + H+ + Tretin M => H2O + NADP + all-trans-4-Hydroxyretinoic acid | cytosol | 1.14.14.1 | - | -